MapMan bin: RNA processing > mRNA silencing > transacting siRNA pathway > ssRNA polymerase (RDR6)
Species: Chenopodium quinoa
Database: MapMan bin assignment (PLAZA 5.0)
Identifier: 16.9.1.1
Parent bin: RNA processing > mRNA silencing > transacting siRNA pathway

Genes assigned to this bin (2):
- AUR62031504
- AUR62012402
